MapMan bin: RNA biosynthesis > DNA-dependent RNA polymerase (Pol) complexes > Pol IV catalytic components > subunit 1
Species: Aquilegia oxysepala
Database: MapMan bin assignment (PLAZA 5.0)
Identifier: 15.1.4.1
Parent bin: RNA biosynthesis > DNA-dependent RNA polymerase (Pol) complexes > Pol IV catalytic components

Genes assigned to this bin (1):
- Aqoxy1G00844
